L-kynurenine degradation in Collichthys lucidus

Class: Amino-acid degradation. Proteins placed by automatic annotation (unreviewed entries).

Sub-pathway: L-alanine and anthranilate from L-kynurenine
Step 1 of 1: kynureninase (EC 3.7.1.3). Genes: KYNU (D9C73_000451, A0A4U5U0V9)
  L-kynurenine + H2O = anthranilate + L-alanine + H(+) [RHEA:16813]
  3-hydroxy-L-kynurenine + H2O = 3-hydroxyanthranilate + L-alanine + H(+) [RHEA:25143]
Step 1 of 1: kynureninase (EC 3.7.1.3). Genes: KYNU (D9C73_000449, A0A4U5TXP9)
  3-hydroxy-L-kynurenine + H2O = 3-hydroxyanthranilate + L-alanine + H(+) [RHEA:25143]
  L-kynurenine + H2O = anthranilate + L-alanine + H(+) [RHEA:16813]

Sub-pathway: kynurenate from L-kynurenine
Step 1 of 2: kynurenine--oxoglutarate transaminase (EC 2.6.1.7); cysteine-S-conjugate beta-lyase (EC 4.4.1.13); kynurenine--glyoxylate transaminase (EC 2.6.1.63). Genes: D9C73_008195 (A0A4U5UHA7)
  L-kynurenine + 2-oxoglutarate = kynurenate + L-glutamate + H2O [RHEA:65560]
  an S-substituted L-cysteine + H2O = a thiol + pyruvate + NH4(+) [RHEA:18121]
  L-kynurenine + glyoxylate = kynurenate + glycine + H2O [RHEA:65896]
  3-hydroxy-L-kynurenine + glyoxylate = xanthurenate + glycine + H2O [RHEA:65900]
